Organism: Metschnikowia bicuspidata. Proteins placed by automatic annotation (unreviewed entries).

Sub-pathway: GMP from XMP (L-Gln route)
Step 1 of 1: GMP synthase (glutamine-hydrolyzing) (EC 6.3.5.2). Genes: METBISCDRAFT_17665 (A0A4P9ZAK0)
  XMP + L-glutamine + ATP + H2O = GMP + L-glutamate + AMP + diphosphate + 2 H(+) [RHEA:11680]

Pathway: GMP biosynthesis (purine metabolism) in Metschnikowia bicuspidata.
